# Biosynthesis of 12-, 14- and 16-membered macrolides - Mycolicibacterium holsaticum
KEGG pathway mhol00522
Organism: Mycolicibacterium holsaticum (Prokaryotes > Bacteria > Actinomycetota > Mycolicibacterium)
The steps and any description are KEGG's general ones. This genome's genes are matched to them by orthology.
Only part of this genome's gene assignments is listed here.
Class: Metabolism > Metabolism of terpenoids and polyketides

## Reactions
* Mycinamicin VIII => Mycinamicin VII. Mycinamicin VIII + NADPH + Oxygen + H+ <=> Mycinamicin VII + NADP+ + H2O (R10875, EC 1.14.13.-). Catalysed by ferredoxin: K3U96_00550.
